Organism: Aquilegia oxysepala
Source: MapMan bin assignment (PLAZA 5.0)

Genes assigned to this bin (4):
Aqoxy4G03158, Aqoxy7G03997, Aqoxy5G04015, Aqoxy7G03998

MapMan bin: Protein homeostasis > proteolysis > metallopeptidase activities > aminopeptidase activities > M1-class neutral/aromatic-hydroxyl amino acid aminopeptidase
Identifier: 19.4.5.6.5
Parent bin: Protein homeostasis > proteolysis > metallopeptidase activities > aminopeptidase activities
